One subsystem of EMBL GEMs Acidovorax konjaci DSM 7481, a genome-scale metabolic model of Acidovorax konjaci DSM 7481: 21 reactions and 27 genes.
The model file names no subsystems; reactions are grouped by the subsystem or pathway that their identifiers have in BiGG, VMH, KEGG or MetaCyc, so a group may be only a fragment of its pathway.

reaction | equation | compartment | EC | gene rule | PMID
Alcohol dehydrogenase (ethanol, NADP) | Ethanol + NADP+ ⇌ Acetaldehyde + H+ + NADPH | cytosol | 1.1.1.1, 1.1.1.184, 1.1.1.2 | WP_092949796.1 or WP_092954662.1 | -
Enolase | D-Glycerate 2-phosphate ⇌ H2O + Phosphoenolpyruvate | cytosol | 4.2.1.11 | WP_092949279.1 | -
Pyruvate kinase | ADP + H+ + Phosphoenolpyruvate → ATP + Pyruvate | cytosol | 2.7.1.40 | WP_092949030.1 or WP_092953111.1 | -
Pyruvate dehydrogenase | CoA + NAD+ + Pyruvate → Acetyl-CoA + CO2 + NADH | cytosol | 2.3.1.12 | (WP_092950647.1 and WP_092957686.1 and WP_092957689.1) or (WP_092951064.1 and WP_092957686.1 and WP_092957689.1) or (WP_092957686.1 and WP_092957689.1 and WP_092957692.1) | -
Phosphoenolpyruvate synthase | ATP + H2O + Pyruvate → AMP + 2 H+ + Phosphoenolpyruvate + Phosphate | cytosol | 2.7.9.2 | WP_092949388.1 | -
Fructose-bisphosphate aldolase | D-Fructose 1,6-bisphosphate ⇌ Dihydroxyacetone phosphate + Glyceraldehyde 3-phosphate | cytosol | 4.1.2.13 | WP_092953109.1 | -
Triose-phosphate isomerase | Dihydroxyacetone phosphate ⇌ Glyceraldehyde 3-phosphate | cytosol | 5.3.1.1 | WP_092949173.1 | -
Glyceraldehyde-3-phosphate dehydrogenase | Glyceraldehyde 3-phosphate + NAD+ + Phosphate ⇌ 3-Phospho-D-glyceroyl phosphate + H+ + NADH | cytosol | 1.2.1.59 | WP_092953131.1 | -
Phosphoglycerate kinase | 3-Phospho-D-glycerate + ATP ⇌ 3-Phospho-D-glyceroyl phosphate + ADP | cytosol | 2.7.2.3 | WP_092953339.1 | -
Fructose-bisphosphatase | D-Fructose 1,6-bisphosphate + H2O → D-Fructose 6-phosphate + Phosphate | cytosol | 3.1.3.11 | WP_092953857.1 | -
Glucose 6 phosphate isomerase | Beta D glucose 6 phosphate ⇌ D-Fructose 6-phosphate | cytosol | 5.3.1.9 | WP_092948568.1 | -
Glucose-6-phosphate isomerase | D-Glucose 6-phosphate ⇌ D-Fructose 6-phosphate | cytosol | 5.3.1.9 | WP_092948568.1 | -
Glycine-cleavage complex | NAD+ + Dihydrolipolprotein → H+ + NADH + Lipoylprotein | cytosol | 1.8.1.4 | WP_092951064.1 | -
Hexokinase (D-glucose:ATP) | ATP + D-Glucose → ADP + D-Glucose 6-phosphate + H+ | cytosol | 2.7.1.2 | WP_092952409.1 | -
PEPCK re | GTP + Oxaloacetate → CO2 + GDP + Phosphoenolpyruvate | cytosol | 4.1.1.32 | WP_092951534.1 | -
Phosphoglycerate mutase | D-Glycerate 2-phosphate ⇌ 3-Phospho-D-glycerate | cytosol | 5.4.2.12 | WP_092949352.1 or WP_092949982.1 | -
1,4-alpha-glucan branching enzyme (glycogen -> bglycogen) | Glycogen → Branching glycogen | cytosol | 2.4.1.18 | WP_092956561.1 | -
Glycogen debranching enzyme (bglycogen -> glycogen) | Branching glycogen → Glycogen | cytosol | 2.4.1.18 | WP_092950313.1 | -
Glycogen phosphorylase | Glycogen + Phosphate → D-Glucose 1-phosphate | cytosol | - | WP_092956561.1 | -
Glucose-1-phosphate adenylyltransferase | ATP + D-Glucose 1-phosphate + H+ → ADPglucose + Diphosphate | cytosol | 2.7.7.27 | WP_092950312.1 or WP_092956615.1 | -
Glycogen synthase (ADPGlc) | ADPglucose → ADP + Glycogen + H+ | cytosol | 2.4.1.21 | WP_092949064.1 or WP_092950315.1 | -

Genes: WP_092949796.1, WP_092954662.1, WP_092949279.1, WP_092953109.1, WP_092953857.1, WP_092948568.1, WP_092953131.1, WP_092951064.1, WP_092956561.1, WP_092949064.1, WP_092950315.1, WP_092950313.1, WP_092950312.1, WP_092956615.1, WP_092952409.1, WP_092950647.1, WP_092957686.1, WP_092957689.1, WP_092957692.1, WP_092951534.1, WP_092953339.1, WP_092949352.1, WP_092949982.1, WP_092949388.1, WP_092949030.1, WP_092953111.1, WP_092949173.1

Subsystem: Glycolysis / Gluconeogenesis